Cell cycle organisation > mitosis and meiosis > meiotic recombination > meiotic crossover > class I interference-sensitive crossover pathway > accessory protein (HEI10/ZIP3)
Magnolia biondii, MapMan bin assignment (PLAZA 5.0)

Identifier: 13.3.5.5.1.8
Parent bin: Cell cycle organisation > mitosis and meiosis > meiotic recombination > meiotic crossover > class I interference-sensitive crossover pathway

Genes assigned to this bin (1):
- MBI06_g08516_MAGBIO
